7-cyano-7-deazaguanine biosynthesis in Paraglaciecola arctica BSs20135

Class: Purine metabolism. Proteins placed by automatic annotation (unreviewed entries).

Member: 6-carboxytetrahydropterin synthase (EC 4.1.2.50). Genes: GARC_5217 (K6YVE9)
  7,8-dihydroneopterin 3'-triphosphate + H2O = 6-carboxy-5,6,7,8-tetrahydropterin + triphosphate + acetaldehyde + 2 H(+) [RHEA:27966]
Member: 7-carboxy-7-deazaguanine synthase (EC 4.3.99.3). Genes: queE (GARC_1469, K6XCT8)
  6-carboxy-5,6,7,8-tetrahydropterin + H(+) = 7-carboxy-7-carbaguanine + NH4(+) [RHEA:27974]
Member: 7-cyano-7-deazaguanine synthase (EC 6.3.4.20). Genes: queC1 (GARC_1470, K6Z4V3)
  7-carboxy-7-carbaguanine + NH4(+) + 2 ATP = 7-cyano-7-carbaguanine + 2 AMP + 2 diphosphate + 2 H(+) [RHEA:27982]
